Pathway: Spliceosome - Telopea speciosissima (New South Wales waratah)
KEGG pathway tss03040
Organism: Telopea speciosissima (New South Wales waratah) (Eukaryotes > Plants > Eudicots > Protea family)
The steps and any description are KEGG's general ones. This genome's genes are matched to them by orthology.
Class: Genetic Information Processing > Transcription

After transcription, eukaryotic mRNA precursors contain protein-coding exons and noncoding introns. In the following splicing, introns are excised and exons are joined by a macromolecular complex, the spliceosome. The standard spliceosome is made up of five small nuclear ribonucleoproteins (snRNPs), U1, U2, U4, U5, and U6 snRNPs, and several spliceosome-associated proteins (SAPs). Spliceosomes are not a simple stable complex, but a dynamic family of particles that assemble on the mRNA precursor and help fold it into a conformation that allows transesterification to proceed. Various spliceosome forms (e.g. A-, B- and C-complexes) have been identified.

Genes
- 122638418: U1 spliceosomal RNA [K14276]
- 122638431: U1 spliceosomal RNA [K14276]
- 122638478: U1 spliceosomal RNA [K14276]
- 122644338: U1 spliceosomal RNA [K14276]
- 122644339: U1 spliceosomal RNA [K14276]
- 122644340: U1 spliceosomal RNA [K14276]
- 122644341: U1 spliceosomal RNA [K14276]
- 122644342: U1 spliceosomal RNA [K14276]
- 122644344: U1 spliceosomal RNA [K14276]
- 122644346: U1 spliceosomal RNA [K14276]
- 122644347: U1 spliceosomal RNA [K14276]
- 122644348: U1 spliceosomal RNA [K14276]
- 122644349: U1 spliceosomal RNA [K14276]
- 122644350: U1 spliceosomal RNA [K14276]
- 122644351: U1 spliceosomal RNA [K14276]
- 122644352: U1 spliceosomal RNA [K14276]
- 122644353: U1 spliceosomal RNA [K14276]
- 122644354: U1 spliceosomal RNA [K14276]
- 122644356: U1 spliceosomal RNA [K14276]
- 122644357: U1 spliceosomal RNA [K14276]
- 122644358: U1 spliceosomal RNA [K14276]
- 122644359: U1 spliceosomal RNA [K14276]
- 122644360: U1 spliceosomal RNA [K14276]
- 122644364: U1 spliceosomal RNA [K14276]
- 122644365: U1 spliceosomal RNA [K14276]
- 122649210: U1 spliceosomal RNA [K14276]
- 122649222: U1 spliceosomal RNA [K14276]
- 122649328: U1 spliceosomal RNA [K14276]
- 122657179: U1 spliceosomal RNA [K14276]
- 122660623: U1 spliceosomal RNA [K14276]
- 122660630: U1 spliceosomal RNA [K14276]
- 122666460: U1 spliceosomal RNA [K14276]
- 122666462: U1 spliceosomal RNA [K14276]
- 122666463: U1 spliceosomal RNA [K14276]
- 122666464: U1 spliceosomal RNA [K14276]
- 122666465: U1 spliceosomal RNA [K14276]
- 122666466: U1 spliceosomal RNA [K14276]
- 122666467: U1 spliceosomal RNA [K14276]
- 122666468: U1 spliceosomal RNA [K14276]
- 122666469: U1 spliceosomal RNA [K14276]
- 122666470: U1 spliceosomal RNA [K14276]
- 122666471: U1 spliceosomal RNA [K14276]
- 122666473: U1 spliceosomal RNA [K14276]
- 122666474: U1 spliceosomal RNA [K14276]
- 122638437: U2 spliceosomal RNA [K14277]
- 122638438: U2 spliceosomal RNA [K14277]
- 122638440: U2 spliceosomal RNA [K14277]
- 122644366: U2 spliceosomal RNA [K14277]
- 122644367: U2 spliceosomal RNA [K14277]
- 122644369: U2 spliceosomal RNA [K14277]
- 122644370: U2 spliceosomal RNA [K14277]
- 122644371: U2 spliceosomal RNA [K14277]
- 122644372: U2 spliceosomal RNA [K14277]
- 122644373: U2 spliceosomal RNA [K14277]
- 122644374: U2 spliceosomal RNA [K14277]
- 122644375: U2 spliceosomal RNA [K14277]
- 122644376: U2 spliceosomal RNA [K14277]
- 122644377: U2 spliceosomal RNA [K14277]
- 122644378: U2 spliceosomal RNA [K14277]
- 122644380: U2 spliceosomal RNA [K14277]
- 122644381: U2 spliceosomal RNA [K14277]
- 122649233: U2 spliceosomal RNA [K14277]
- 122649245: U2 spliceosomal RNA [K14277]
- 122660632: U2 spliceosomal RNA [K14277]
- 122666338: U2 spliceosomal RNA [K14277]
- 122666339: U2 spliceosomal RNA [K14277]
- 122666340: U2 spliceosomal RNA [K14277]
- 122666341: U2 spliceosomal RNA [K14277]
- 122666342: U2 spliceosomal RNA [K14277]
- 122666344: U2 spliceosomal RNA [K14277]
- 122666345: U2 spliceosomal RNA [K14277]
- 122666346: U2 spliceosomal RNA [K14277]
- 122666478: U2 spliceosomal RNA [K14277]
- 122666479: U2 spliceosomal RNA [K14277]
- 122666480: U2 spliceosomal RNA [K14277]
- 122666481: U2 spliceosomal RNA [K14277]
- 122666482: U2 spliceosomal RNA [K14277]
- 122666484: U2 spliceosomal RNA [K14277]
- 122666485: U2 spliceosomal RNA [K14277]
- 122666486: U2 spliceosomal RNA [K14277]
- 122666487: U2 spliceosomal RNA [K14277]
- 122666488: U2 spliceosomal RNA [K14277]
- 122670214: U2 spliceosomal RNA [K14277]
- 122660634: U4 spliceosomal RNA [K14278]
- 122663446: U4 spliceosomal RNA [K14278]
- 122663457: U4 spliceosomal RNA [K14278]
- 122663469: U4 spliceosomal RNA [K14278]
- 122663526: U4 spliceosomal RNA [K14278]
- 122670163: U4 spliceosomal RNA [K14278]
- 122638442: U5 spliceosomal RNA [K14279]
- 122641191: U5 spliceosomal RNA [K14279]
- 122646925: U5 spliceosomal RNA [K14279]
- 122646928: U5 spliceosomal RNA [K14279]
- 122646929: U5 spliceosomal RNA [K14279]
- 122646930: U5 spliceosomal RNA [K14279]
- 122646931: U5 spliceosomal RNA [K14279]
- 122646932: U5 spliceosomal RNA [K14279]
- 122649298: U5 spliceosomal RNA [K14279]
- 122649299: U5 spliceosomal RNA [K14279]
- 122649301: U5 spliceosomal RNA [K14279]
- 122649302: U5 spliceosomal RNA [K14279]
- 122649303: U5 spliceosomal RNA [K14279]
- 122649304: U5 spliceosomal RNA [K14279]
- 122649305: U5 spliceosomal RNA [K14279]
- 122653297: U5 spliceosomal RNA [K14279]
- 122657148: U5 spliceosomal RNA [K14279]
- 122657161: U5 spliceosomal RNA [K14279]
- 122657213: U5 spliceosomal RNA [K14279]
- 122663490: U5 spliceosomal RNA [K14279]
- 122663491: U5 spliceosomal RNA [K14279]
- 122666347: U5 spliceosomal RNA [K14279]
- 122670172: U5 spliceosomal RNA [K14279]
- 122670173: U5 spliceosomal RNA [K14279]
- 122638444: U6 spliceosomal RNA [K14280]
- 122638445: U6 spliceosomal RNA [K14280]
- 122638446: U6 spliceosomal RNA [K14280]
- 122638447: U6 spliceosomal RNA [K14280]
- 122638448: U6 spliceosomal RNA [K14280]
- 122641192: U6 spliceosomal RNA [K14280]
- 122644386: U6 spliceosomal RNA [K14280]
- 122646933: U6 spliceosomal RNA [K14280]
- 122647515: U6 spliceosomal RNA [K14280]
- 122647804: U6 spliceosomal RNA [K14280]
- 122648283: U6 spliceosomal RNA [K14280]
- 122649308: U6 spliceosomal RNA [K14280]
- 122649309: U6 spliceosomal RNA [K14280]
- 122649310: U6 spliceosomal RNA [K14280]
- 122653309: U6 spliceosomal RNA [K14280]
- 122653320: U6 spliceosomal RNA [K14280]
- 122653331: U6 spliceosomal RNA [K14280]
- 122657170: U6 spliceosomal RNA [K14280]
- 122657171: U6 spliceosomal RNA [K14280]
- 122657172: U6 spliceosomal RNA [K14280]
- 122657174: U6 spliceosomal RNA [K14280]
- 122657177: U6 spliceosomal RNA [K14280]
- 122660636: U6 spliceosomal RNA [K14280]
- 122660638: U6 spliceosomal RNA [K14280]
- 122663492: U6 spliceosomal RNA [K14280]
- 122663493: U6 spliceosomal RNA [K14280]
- 122670174: U6 spliceosomal RNA [K14280]
- 122670175: U6 spliceosomal RNA [K14280]
- 122670177: U6 spliceosomal RNA [K14280]
- 122670178: U6 spliceosomal RNA [K14280]
- 122670179: U6 spliceosomal RNA [K14280]
- 122642602: extensin isoform X1 [K13095]
- 122644224: splicing factor-like protein 1 [K13095]
- 122662591: splicing factor-like protein 1 [K13095]
- 122663584: splicing factor-like protein 1 isoform X1 [K13095]
- 122664224: splicing factor-like protein 1 [K13095]
- 122653616: splicing factor U2af small subunit B-like isoform X1 [K12836]
- 122660347: splicing factor U2af small subunit B-like [K12836]
- 122662551: splicing factor U2af small subunit B-like [K12836]
- 122672471: splicing factor U2af small subunit B-like [K12836]
- 122639790: splicing factor U2af large subunit B-like isoform X1 [K12837]
- 122642423: splicing factor U2af large subunit
- 122654803: splicing factor U2af large subunit A-like isoform X1 [K12837]
- 122658064: splicing factor U2af large subunit B-like isoform X1 [K12837]
- 122663418: splicing factor U2af large subunit B-like isoform X1 [K12837]
- 122657882: DEAD-box ATP-dependent RNA helicase 42 [K12811; EC 5.6.2.7]
- 122649971: DEAD-box ATP-dependent RNA helicase 15 isoform X1 [K12812; EC 5.6.2.7]
- 122671728: DEAD-box ATP-dependent RNA helicase 15-like [K12812; EC 5.6.2.7]
- 122662076: DEAD-box ATP-dependent RNA helicase 21-like [K12858; EC 5.6.2.7]
- 122658925: DExH-box ATP-dependent RNA helicase DExH12-like [K12854; EC 5.6.2.6]
- 122662564: DExH-box ATP-dependent RNA helicase DExH12-like [K12854; EC 5.6.2.6]
- 122667569: 110 kDa U5 small nuclear ribonucleoprotein component CLO [K12852]
- 122656149: pre-mRNA-splicing factor ATP-dependent RNA helicase DEAH1 [K12813; EC 5.6.2.6]
- 122656153: pre-mRNA-splicing factor ATP-dependent RNA helicase DEAH1-like [K12813; EC 5.6.2.6]
- 122656776: protein MOS2-like [K13101]
- 122639412: pre-mRNA-splicing factor CWC25 homolog isoform X1 [K28450]
- 122640107: splicing factor YJU2-like isoform X1 [K28527]
- 122642025: pre-mRNA-splicing factor ATP-dependent RNA helicase DEAH7 [K12815; EC 5.6.2.6]
- 122671503: pre-mRNA-processing factor 17-like isoform X1 [K12816]
- 122664405: pre-mRNA-splicing factor 18 [K12817]
- 122641906: pre-mRNA-splicing factor SLU7 isoform X1 [K12819]
- 122640001: probable pre-mRNA-splicing factor ATP-dependent RNA helicase DEAH5 isoform X1 [K12818; EC 5.6.2.6]
- 122641761: probable pre-mRNA-splicing factor ATP-dependent RNA helicase DEAH5 [K12818; EC 5.6.2.6]
- 122648836: pre-mRNA-splicing factor ATP-dependent RNA helicase DEAH10-like [K12818; EC 5.6.2.6]
- 122654244: pre-mRNA-splicing factor ATP-dependent RNA helicase DEAH10 isoform X1 [K12818; EC 5.6.2.6]
- 122657898: ATP-dependent RNA helicase DEAH11, chloroplastic-like [K12818; EC 5.6.2.6]
- 122661493: ATP-dependent RNA helicase DEAH12, chloroplastic-like [K12818; EC 5.6.2.6]
- 122670812: probable pre-mRNA-splicing factor ATP-dependent RNA helicase DEAH4 isoform X1 [K12818; EC 5.6.2.6]
- 122670998: probable pre-mRNA-splicing factor ATP-dependent RNA helicase DEAH2 isoform X1 [K12820; EC 5.6.2.6]
- 122646312: small nuclear ribonucleoprotein-associated proteins
- 122663657: small nuclear ribonucleoprotein-associated proteins
- 122640470: small nuclear ribonucleoprotein SmD1a [K11087]
- 122651998: small nuclear ribonucleoprotein SmD1a [K11087]
- 122659714: small nuclear ribonucleoprotein Sm D2 [K11096]
- 122670076: small nuclear ribonucleoprotein Sm D2-like [K11096]
- 122657910: small nuclear ribonucleoprotein SmD3b-like [K11088]
- 122663408: small nuclear ribonucleoprotein SmD3b-like [K11088]
- 122650176: small nuclear ribonucleoprotein E-like [K11097]
- 122657721: small nuclear ribonucleoprotein E-like [K11097]
- 122671986: small nuclear ribonucleoprotein E-like [K11097]
- 122653947: probable small nuclear ribonucleoprotein F [K11098]
- 122658450: probable small nuclear ribonucleoprotein F [K11098]
- 122663928: probable small nuclear ribonucleoprotein F [K11098]
- 122645594: probable small nuclear ribonucleoprotein G [K11099]
- 122657655: probable small nuclear ribonucleoprotein G [K11099]
- 122658800: U1 small nuclear ribonucleoprotein 70 kDa-like [K11093]
- 122662599: U1 small nuclear ribonucleoprotein 70 kDa isoform X1 [K11093]
- 122670029: U1 small nuclear ribonucleoprotein [K11091]
- 122668001: U1 small nuclear ribonucleoprotein [K11095]
